# Protein translocation > mitochondrion > inner mitochondrion membrane TIM22 insertion system > component Tim10

Organism: Chenopodium quinoa
Source: MapMan bin assignment (MapMan store resource 546)

Genes assigned to this bin (2):
- aur62001717-ra
- aur62020055-ra

Identifier: 23.2.4.4
Parent bin: Protein translocation > mitochondrion > inner mitochondrion membrane TIM22 insertion system
